# Protein biosynthesis > organelle machinery > plastidial ribosome biogenesis > large ribosomal subunit proteome > component cL37

Organism: Physcomitrium patens
Source: MapMan bin assignment (MapMan store resource 542)

Genes assigned to this bin (3):
- pp3c16_13040v3.1
- pp3c5_5090v3.1
- pp3c6_24280v3.1

Identifier: 17.6.2.2.32
Parent bin: Protein biosynthesis > organelle machinery > plastidial ribosome biogenesis > large ribosomal subunit proteome
